Generation of superoxide radicals

Organism: Sorghum bicolor
Source: Plant Reactome R-SBI-9607185

Inferred computationally, by protein orthology, from the curated rice pathway; names of forms and residue numbers follow that pathway's proteins.

Parent pathway: Reactive oxygen species (ROS) homeostasis

Steps (the source gives no order):

Step 1: RBOH generate superoxide from oxygen in plastid
Equation: NADPH [plastid stroma] + 2 O2 [plastid] -> H+ [plastid stroma] + NADP+ [plastid stroma] + 2 O2.- [chloroplast]
Catalysed by: RBOH / NADPH oxidase [chloroplast thylakoid membrane], superoxide-generating NAD(P)H oxidase activity (EC 1.6.3)
Where:
  O2.- = superoxide
  RBOH / NADPH oxidase = any of RBOHE, RBOHF
Leads on, in another pathway, to: Superoxide dismutase plastid (in Removal of superoxide radicals)

Step 2: RBOHs generate superoxide from oxygen during respiration in the mitochondria
Equation: NADPH + 2 O2 -> H+ + NADP+ + 2 O2.-
Takes place in: mitochondrial matrix
Catalysed by: RBOH / NADPH oxidases [mitochondrion], superoxide-generating NAD(P)H oxidase activity (EC 1.6.3)
Where:
  RBOH / NADPH oxidases = any of LOC8062139, LOC8068961, LOC8062736
Leads on, in another pathway, to: Superoxide dismutase mt (in Removal of superoxide radicals)

Step 3: RBOHs generate superoxide from oxygen in plasma membrane
Equation: O2 + NADPH -> NADP+ + H+ + O2.-
Takes place in: cytosol
Catalysed by: LOC8067250 [plasma membrane], superoxide-generating NAD(P)H oxidase activity (EC 1.6.3)
Leads on, in another pathway, to: Superoxide dismutase cytosol (in Removal of superoxide radicals)

Step 4: Phosphorylation of RBOHH
Equation: ATP [cytosol] + LOC8067250 [plasma membrane] -> ADP [cytosol] + phospho-SORBI_3008G118700 (LOC8067250) [plasma membrane]
Catalysed by: CPK 5/13 [cytosol], obsolete calcium-dependent protein kinase activity
Where:
  phospho-SORBI_3008G118700 (LOC8067250): with phosphorylated residue
  CPK 5/13 = any of CPK13, CPK5

Step 5: peroxidase (ROS generating) activity in extracellular matrix
Equation: 2 H2O + 2 phenoxyl radical of a phenolic donor -> H2O2 + 2 phenolic donor
Takes place in: extracellular region
Where:
  phenoxyl radical of a phenolic donor = phenolic radical donor
Leads on, in another pathway, to: peroxidase (oxidase) activity in extracellular matrix (in Removal of superoxide radicals)

Step 6: Expression of peroxidases
Outputs: Class III peroxidase
Takes place in: extracellular region
Activated by: EGT2TF complex [nucleoplasm]
Where:
  Class III peroxidase = any of LOC8086300, OsPRX95 (LOC8081584)
  EGT2TF complex = complex of 8 LOC8067209

Participating genes (7): LOC8062139, LOC8062736, LOC8067209, LOC8067250, LOC8068961, LOC8081584, LOC8086300
Oryza sativa Japonica Group genes: CPK13, CPK5, RBOHE, RBOHF